A KEGG organism pathway
Organism: Methylomonas methanica (Prokaryotes > Bacteria > other Gammaproteobacteria > Methylomonas)
Genes are placed on KEGG's reference pathway by orthology. The organism may not use every step.

## Reaction sequence 1
1) UDP-glucose => UDP-glucuronate. UDP-glucose + H2O + 2 NAD+ <=> UDP-glucuronate + 2 NADH + 2 H+ (R00286, EC 1.1.1.22). Catalysed by UDPglucose 6-dehydrogenase: Metme_0200.
2) UDP-glucuronate <=> UDP-D-galacturonate (R01385, EC 5.1.3.6). Catalysed by UDP-glucuronate 4-epimerase: Metme_1267.

The pathway described above: Ascorbate and aldarate metabolism - Methylomonas methanica
KEGG pathway mmt00053
Class: Metabolism > Carbohydrate metabolism

## Modules complete in this genome
  UDP-GlcA/GalA biosynthesis, UDP-Glc => UDP-GlcA => UDP-GalA (M00999)
